One subsystem of 2754695.3 (emmamglass/ProbioticsAndWomensHealth), a genome-scale metabolic model of Microvirga mediterraneensis: 4 reactions and 1 gene.
The model file names no subsystems; reactions are grouped by the subsystem or pathway that their identifiers have in BiGG, VMH, KEGG or MetaCyc, so a group may be only a fragment of its pathway.

reaction | equation | compartment | EC | gene rule | PMID
(-)-Limonene,NADPH:oxygen oxidoreductase (6-hydroxylating) | NADPH + O2 + H+ + Limonene -> (-)-trans-Carveol + H2O + NADP | cytosol | 1.14.13.48 | ag:AAC25032 | -
Carveol Dehydrogenase | NADP + (-)-trans-Carveol <-> Carvol + NADPH + H+ | cytosol | 1.1.1.243 | ag:AAC25032 | -
(-)-Limonene,NADPH:oxygen oxidoreductase (7-hydroxylating) | NADPH + O2 + H+ + Limonene -> Perillyl alcohol + H2O + NADP | cytosol | 1.14.13.49 | ag:AAC25032 | -
Geranyl-Diphosphate Diphosphate-Lyase [Cyclizing, (-)-Endo-Fenchol-Forming] | H2O + Geranyldiphosphate <-> Fenchyl alcohol + PPi + H+ | cytosol | 4.2.3.10 | - | -

Subsystem: Monoterpenoid biosynthesis